Guanine degradation in Aspergillus eucalypticola CBS 122712

Class: Purine metabolism. Proteins placed by automatic annotation (unreviewed entries).

Sub-pathway: xanthine from guanine
Step 1 of 1: guanine deaminase (EC 3.5.4.3). Genes: BO83DRAFT_322700 (A0A317URE5), BO83DRAFT_435946 (A0A317VVV8)
  guanine + H2O + H(+) = xanthine + NH4(+) [RHEA:14665]
